Phenylalanine, tyrosine and tryptophan biosynthesis in Gardnerella kenyensis
Subsystem of 2026100.4 (emmamglass/bacterialvaginosis_interactions), a genome-scale metabolic model of Gardnerella kenyensis. It holds 14 reactions and 14 genes.
The model file names no subsystems; reactions are grouped by the subsystem or pathway that their identifiers have in BiGG, VMH, KEGG or MetaCyc, so a group may be only a fragment of its pathway.
The model names genes by KEGG entries, such as gva:HMPREF0424_0911. These are probably homologs, not this organism's own genes.

1. Shikimate 5-Dehydrogenase, EC 1.1.1.25, 1.1.1.282
   Shikimate + NADP <-> 3-Dehydroshikimate + NADPH + H+  (cytosol)
   Genes: gva:HMPREF0424_0911 or ptp:RCA23_c30470

2. 3-DEHYDROQUINATE-DEHYDRATASE-RXN, EC 4.2.1.10
   5-Dehydroquinate <-> H2O + 3-Dehydroshikimate  (cytosol)
   Genes: gva:HMPREF0424_0381

3. L-Arogenate hydro-lyase (decarboxylating), EC 4.2.1.51, 4.2.1.91
   Pretyrosine + H+ -> L-Phenylalanine + H2O + CO2  (cytosol)
   Genes: bbay:A4V04_08065 or vow:A9237_17550 or gva:HMPREF0424_0482

4. Dahpsyn-Rxn.N, EC 2.5.1.54, 4.1.2.15
   H2O + Phosphoenolpyruvate + D-Erythrose4-phosphate -> DAHP + Phosphate  (cytosol)
   Genes: gva:HMPREF0424_0218 or btp:D805_1496

5. 3-Dehydroquinate-Synthase-Rxn.D, EC 4.2.3.4
   DAHP -> Phosphate + 5-Dehydroquinate  (cytosol)
   Genes: gva:HMPREF0424_0380

6. ANPRT, EC 2.4.2.18
   Anthranilate + PRPP -> N-5-phosphoribosyl-anthranilate + PPi + H+  (cytosol)
   Genes: daa:AKL17_1428

7. N-(5-Phospho-beta-D-ribosyl)anthranilate ketol-isomerase, EC 5.3.1.24
   N-5-phosphoribosyl-anthranilate <-> 1-(2-carboxyphenylamino)-1-deoxyribulose 5-phosphate  (cytosol)

8. 1-(2-Carboxyphenylamino)-1-Deoxy-D-Ribulose-5-Phosphate Carboxy-Lyase(Cyclizing), EC 4.1.1.48
   1-(2-carboxyphenylamino)-1-deoxyribulose 5-phosphate + H+ -> Indoleglycerol phosphate + H2O + CO2  (cytosol)

9. ATP:shikimate 3-phosphotransferase, EC 2.7.1.71
   ATP + Shikimate <-> ADP + H+ + 3-phosphoshikimate  (cytosol)
   Genes: gva:HMPREF0424_0380

10. 3-Phosphoshikimate 1-Carboxyvinyltransferase, EC 2.5.1.19
   3-phosphoshikimate + Phosphoenolpyruvate -> Phosphate + 5-O--1-Carboxyvinyl-3-phosphoshikimate  (cytosol)
   Genes: gva:HMPREF0424_0622

11. Chorismate Synthase, EC 4.2.3.5
   5-O--1-Carboxyvinyl-3-phosphoshikimate -> Chorismate + Phosphate  (cytosol)
   Genes: gva:HMPREF0424_0379

12. Chorismate Mutase, EC 5.4.99.5
   Chorismate -> Prephenate  (cytosol)
   Genes: gva:HMPREF0424_0113 or gva:HMPREF0424_0482

13. Prephenate Dehydratase, EC 4.2.1.51, 4.2.1.91
   Prephenate + H+ -> Phenylpyruvate + H2O + CO2  (cytosol)
   Genes: bbay:A4V04_08065 or vow:A9237_17550 or gva:HMPREF0424_0482

14. Prephenate Dehydrogenase, EC 1.3.1.12
   NAD + Prephenate -> NADH + CO2 + p-hydroxyphenylpyruvate  (cytosol)
   Genes: gva:HMPREF0424_0483